Nucleotide-sugar metabolism in Klebsiella pneumoniae subsp. pneumoniae HS11286

Class: Carbohydrate metabolism. Proteins placed by automatic annotation (unreviewed entries).

Member: UTP--glucose-1-phosphate uridylyltransferase (EC 2.7.7.9). Genes: KPHS_35740 (A0A0H3GV99)
  alpha-D-glucose 1-phosphate + UTP + H(+) = UDP-alpha-D-glucose + diphosphate [RHEA:19889]
